Alternate Carbon Metabolism in Salinicola socius SMB35
Subsystem of EMBL GEMs Salinicola socius SMB35, a genome-scale metabolic model of Salinicola socius SMB35. It holds 96 reactions and 85 genes.
The model file names no subsystems; reactions are grouped by the subsystem or pathway that their identifiers have in BiGG, VMH, KEGG or MetaCyc, so a group may be only a fragment of its pathway.

1. 2hh24dd hydratase (2HH24DDH1)
   H2O + 2-Hydroxyhepta-2-4-dienedioate => 2,4-Dihydroxyhept-2-enedioate  (cytosol)

2. 2,4-dihydroxyhept-2-ene-1,7-dioic acid aldolase (DHEDAA), EC 4.1.2.52
   2,4-Dihydroxyhept-2-enedioate => Pyruvate + Succinic semialdehyde  (cytosol)
   Genes: WP_075569030.1

3. 2-dehydro-3-deoxy-6-phosphogalactonate aldolase (DDPGALA), EC 4.1.2.55
   2-Dehydro-3-deoxy-D-galactonate 6-phosphate <=> Glyceraldehyde 3-phosphate + Pyruvate  (cytosol)
   Genes: WP_075571232.1

4. Methylisocitrate lyase (MCITL2), EC 4.1.3.30
   Methylisocitrate <=> Pyruvate + Succinate  (cytosol)
   Genes: WP_075569798.1 or WP_075570495.1

5. 5-dehydro-D-gluconate reductase (5DGLCNR), EC 1.1.1.69
   5-Dehydro-D-gluconate + H+ + Nicotinamide adenine dinucleotide phosphate - reduced <=> D-Gluconate + Nicotinamide adenine dinucleotide phosphate  (cytosol)
   Genes: WP_075569382.1

6. Gluconokinase (GNK), EC 2.7.1.12
   ATP + D-Gluconate => 6-Phospho-D-gluconate + ADP + H+  (cytosol)
   Genes: WP_075570881.1

7. Arabinose-5-phosphate isomerase (A5PISO), EC 5.3.1.13
   D-Ribulose 5-phosphate <=> D-Arabinose 5-phosphate  (cytosol)
   Genes: WP_075570596.1 or WP_075570743.1

8. Alpha-amylase (AAMYL)
   1,4-alpha-D-glucan => Maltohexaose  (cytosol)
   Genes: WP_075570112.1

9. Amylomaltase (maltohexaose) (AMALT4), EC 2.4.1.25
   Maltose + Maltohexaose => D-Glucose + Maltoheptaose  (cytosol)
   Genes: WP_075571529.1

10. Maltodextrin glucosidase (maltoheptaose) (MLTG5), EC 3.2.1.20
   H2O + Maltoheptaose => D-Glucose + Maltohexaose  (cytosol)
   Genes: WP_075569800.1

11. Maltodextrin glucosidase (maltohexaose) (MLTG4), EC 3.2.1.20
   H2O + Maltohexaose => D-Glucose + Maltopentaose  (cytosol)
   Genes: WP_075569800.1

12. Amylomaltase (maltopentaose) (AMALT3), EC 2.4.1.25
   Maltose + Maltopentaose => D-Glucose + Maltohexaose  (cytosol)
   Genes: WP_075571529.1

13. Maltooligosyltrehalose synthase (maltohexaose) (MOTS3)
   Maltohexaose => Maltotetraosyltrehalose  (cytosol)
   Genes: WP_075571528.1

14. Maltooligosyltrehalose trehalohydrolase (maltotetraosyltrehalose) (MOTH3)
   H2O + Maltotetraosyltrehalose => Maltotetraose + Trehalose  (cytosol)
   Genes: WP_083942042.1

15. Amylomaltase (maltotetraose) (AMALT2), EC 2.4.1.25
   Maltose + Maltotetraose => D-Glucose + Maltopentaose  (cytosol)
   Genes: WP_075571529.1

16. Maltodextrin glucosidase (maltopentaose) (MLTG3), EC 3.2.1.74
   H2O + Maltopentaose => D-Glucose + Maltotetraose  (cytosol)
   Genes: WP_075569800.1

17. Maltodextrin glucosidase (maltotetraose) (MLTG2)
   H2O + Maltotetraose => D-Glucose + Maltotriose  (cytosol)
   Genes: WP_075569800.1

18. Amylomaltase (maltotriose) (AMALT1), EC 2.4.1.25
   Maltose + Maltotriose => D-Glucose + Maltotetraose  (cytosol)
   Genes: WP_075571529.1

19. Maltooligosyltrehalose synthase (maltotetraose) (MOTS1)
   Maltotetraose => Maltosyltrehalose  (cytosol)
   Genes: WP_075571528.1

20. Maltooligosyltrehalose trehalohydrolase (maltosyltrehalose) (MOTH1)
   H2O + Maltosyltrehalose => Maltose + Trehalose  (cytosol)
   Genes: WP_083942042.1

21. Maltose trehalose isomerase (MTI), EC 5.4.99.16
   Trehalose <=> Maltose  (cytosol)
   Genes: WP_075571526.1

22. Alpha,alpha-trehalase (TREH), EC 3.2.1.28
   H2O + Trehalose => 2 D-Glucose  (cytosol)
   Genes: WP_075571552.1

23. Maltodextrin glucosidase (maltotriose) (MLTG1), EC 3.2.1.20
   H2O + Maltotriose => D-Glucose + Maltose  (cytosol)
   Genes: WP_075569800.1

24. Maltooligosyltrehalose synthase (maltopentaose) (MOTS2)
   Maltopentaose => Maltotriosyltrehalose  (cytosol)
   Genes: WP_075571528.1

25. Maltooligosyltrehalose trehalohydrolase (maltotriosyltrehalose) (MOTH2)
   H2O + Maltotriosyltrehalose => Maltotriose + Trehalose  (cytosol)
   Genes: WP_083942042.1

26. Maltooligosyltrehalose synthase (maltoheptaose) (MOTS4)
   Maltoheptaose => Maltopentaosyltrehalose  (cytosol)
   Genes: WP_075571528.1

27. Maltooligosyltrehalose trehalohydrolase (maltopentaosyltrehalose) (MOTH4)
   H2O + Maltopentaosyltrehalose => Maltopentaose + Trehalose  (cytosol)
   Genes: WP_083942042.1

28. N-acetylmuramate 6-phosphate hydrolase (ACM6PH), EC 4.2.1.126
   N-acetylmuramate 6-phosphate + H2O => N-Acetyl-D-glucosamine 6-phosphate + D-Lactate  (cytosol)

29. Adenosine hydrolase (ADNUC), EC 3.2.2.8
   Adenosine + H2O => Adenine + D-Ribose  (cytosol)
   Genes: WP_075568694.1

30. Ribokinase (RBK), EC 2.7.1.15
   ATP + D-Ribose => ADP + H+ + Alpha-D-Ribose 5-phosphate  (cytosol)
   Genes: WP_075568695.1

31. Phosphopentomutase (PPM), EC 5.4.2, 5.4.2.2, 5.4.2.7
   Alpha-D-Ribose 1-phosphate <=> Alpha-D-Ribose 5-phosphate  (cytosol)
   Genes: WP_075571514.1

32. Alcohol dehydrogenase (glycerol) (ALCD19), EC 1.1.1.72
   D-Glyceraldehyde + H+ + Nicotinamide adenine dinucleotide - reduced <=> Glycerol + Nicotinamide adenine dinucleotide  (cytosol)
   Genes: WP_075571176.1

33. Glycerol kinase (GLYK), EC 2.7.1.30
   ATP + Glycerol => ADP + Glycerol 3-phosphate + H+  (cytosol)
   Genes: WP_075571063.1

34. Glycerol-3-phosphate dehydrogenase (NADP) (G3PD2), EC 1.1.1.94
   Glycerol 3-phosphate + Nicotinamide adenine dinucleotide phosphate <=> Dihydroxyacetone phosphate + H+ + Nicotinamide adenine dinucleotide phosphate - reduced  (cytosol)
   Genes: WP_075569045.1

35. Aldehyde dehydrogenase (phenylacetaldehyde, NAD) (ALDD19xr), EC 1.2.1.5
   H2O + Nicotinamide adenine dinucleotide + Phenylacetaldehyde <=> 2 H+ + Nicotinamide adenine dinucleotide - reduced + Phenylacetic acid  (cytosol)
   Genes: WP_075571086.1

36. Aldehyde dehydrogenase (propanal, NADP) (ALDD3y)
   H2O + Nicotinamide adenine dinucleotide phosphate + Propanal => 2 H+ + Nicotinamide adenine dinucleotide phosphate - reduced + Propionate (n-C3:0)  (cytosol)
   Genes: WP_075570075.1

37. Acetate-CoA ligase (ADP-forming) (ACCOAL), EC 6.2.1.13
   ATP + Coenzyme A + Propionate (n-C3:0) => ADP + Phosphate + Propanoyl-CoA  (cytosol)
   Genes: WP_075571188.1

38. 2-methylcitrate synthase (MCITS), EC 2.3.3.5
   H2O + Oxaloacetate + Propanoyl-CoA => 2-Methylcitrate + Coenzyme A + H+  (cytosol)
   Genes: WP_075570494.1

39. 2-methylcitrate dehydratase (MCITD), EC 4.2.1.79
   2-Methylcitrate => Cis-2-Methylaconitate + H2O  (cytosol)
   Genes: WP_075570493.1

40. 2-methylisocitrate dehydratase (MICITDr), EC 4.2.1.99
   Cis-2-Methylaconitate + H2O <=> Methylisocitrate  (cytosol)
   Genes: WP_075568189.1 or WP_075570183.1

41. Phosphate acetyltransferase (PTA2), EC 2.3.1.8
   Phosphate + Propanoyl-CoA => Coenzyme A + Propanoyl phosphate  (cytosol)

42. Propionate kinase (PPAKr), EC 2.7.2.15
   ADP + Propanoyl phosphate <=> ATP + Propionate (n-C3:0)  (cytosol)
   Genes: WP_075569164.1 or WP_083941700.1

43. Aldehyde dehydrogenase (butanal, NAD) (ALDD4)
   Butanal + H2O + Nicotinamide adenine dinucleotide => Butyrate (n-C4:0) + 2 H+ + Nicotinamide adenine dinucleotide - reduced  (cytosol)
   Genes: WP_075569008.1

44. Butyraldehyde:ferredoxin oxidoreductase (BUTAFDOR)
   Butanal + H2O + Ferredoxin (oxidized form 4:2) <=> Butyrate (n-C4:0) + 3 H+ + Ferredoxin (reduced form 4:2)  (cytosol)

45. 3-methyl-2-oxopentanoate dehydrogenase (ferredoxin) (VOR3b)
   (S)-3-Methyl-2-oxopentanoate + Coenzyme A + Ferredoxin (oxidized form 4:2) <=> CO2 + H+ + 2-Methylbutanoyl-CoA + Ferredoxin (reduced form 4:2)  (cytosol)

46. Altronate hydrolase (ALTRH), EC 4.2.1.7
   D-Altronate => 2-Dehydro-3-deoxy-D-gluconate + H2O  (cytosol)
   Genes: WP_075571213.1

47. 2-dehydro-3-deoxygluconokinase (DDGLK), EC 2.7.1.45
   2-Dehydro-3-deoxy-D-gluconate + ATP => 2-Dehydro-3-deoxy-D-gluconate 6-phosphate + ADP + H+  (cytosol)
   Genes: WP_075569793.1

48. L-fucose isomerase (ARABDI), EC 5.3.1.3
   D Arabinose <=> D-Ribulose  (cytosol)
   Genes: WP_075568122.1

49. 3,5-cyclic-nucleotide phosphodiesterase (CDGUNPD)
   H2O + Cyclic diguanosine monophosphate => H+ + 5-Phosphoguanylyl(3->5)guanosine  (cytosol)
   Genes: WP_075568337.1 or WP_075569340.1 or WP_075569628.1 or WP_075569801.1 or WP_075569997.1 or WP_075570224.1 or WP_075570445.1 or WP_075570465.1

50. Cytidine hydrolase (CYTDH), EC 3.2.2.8
   Cytidine + H2O => Cytosine + D-Ribose  (cytosol)
   Genes: WP_075568694.1

51. Diacetylchitobiose-6-phosphate hydrolase (DC6PH)
   Diacetylchitobiose-6-phosphate + H2O => N-Acetyl-D-glucosamine + N-Acetyl-D-glucosamine 6-phosphate  (cytosol)

52. Formyl-CoA Transferase (FORCT), EC 2.8.3.16
   Formyl-CoA + Oxalate <=> Formate + Oxalyl-CoA  (cytosol)
   Genes: WP_075570975.1

53. Fructose-1-phosphate kinase (FRUK), EC 2.7.1.56
   ATP + D-Fructose 1-phosphate => ADP + D-Fructose 1,6-bisphosphate + H+  (cytosol)
   Genes: WP_075571465.1

54. Glycerol-2-phosphate phosphatase (G2PP), EC 3.1.3.19
   Glycerol 2-phosphate + H2O => Glycerol + Phosphate  (cytosol)
   Genes: WP_075568885.1

55. Galactarate dehydratase (GALCTD), EC 4.2.1.42
   D-Galactarate => 5-Dehydro-4-deoxy-D-glucarate + H2O  (cytosol)
   Genes: WP_075571213.1

56. 5-dehydro-4-deoxyglucarate aldolase (GLCRAL), EC 4.1.2.20
   5-Dehydro-4-deoxy-D-glucarate => 2-Hydroxy-3-oxopropanoate + Pyruvate  (cytosol)
   Genes: WP_075569030.1

57. Hydroxypyruvate isomerase (HPYRI), EC 5.3.1.22
   Hydroxypyruvate <=> 2-Hydroxy-3-oxopropanoate  (cytosol)
   Genes: WP_075571606.1

58. Tartronate semialdehyde reductase (TRSARr), EC 1.1.1.60
   2-Hydroxy-3-oxopropanoate + H+ + Nicotinamide adenine dinucleotide - reduced <=> (R)-Glycerate + Nicotinamide adenine dinucleotide  (cytosol)
   Genes: WP_075569009.1 or WP_075570365.1 or WP_075571609.1

59. L-galactonate oxidoreductase (GALCTLO), EC 1.1.1.
   L-Galactonate + Nicotinamide adenine dinucleotide => H+ + Nicotinamide adenine dinucleotide - reduced + D-Tagaturonate  (cytosol)
   Genes: WP_075570347.1

60. Tagaturonate reductase (TAGURr), EC 1.1.1.58
   D-Altronate + Nicotinamide adenine dinucleotide <=> H+ + Nicotinamide adenine dinucleotide - reduced + D-Tagaturonate  (cytosol)
   Genes: WP_075570349.1

61. Galactonate dehydratase (GALCTND), EC 4.2.1.6
   D-Galactonate => 2-Dehydro-3-deoxy-D-galactonate + H2O  (cytosol)
   Genes: WP_075571232.1 or WP_075571233.1

62. 2-dehydro-3-deoxygalactonokinase (DDGALK), EC 2.7.1.58
   2-Dehydro-3-deoxy-D-galactonate + ATP => 2-Dehydro-3-deoxy-D-galactonate 6-phosphate + ADP + H+  (cytosol)
   Genes: WP_083941956.1

63. Galactokinase (GALKr), EC 2.7.1.6
   ATP + D-Galactose <=> ADP + Alpha-D-Galactose 1-phosphate + H+  (cytosol)

64. Aldose-1-epimerase (GALM2pp), EC 5.1.3.3
   Beta D-Galactose => D-Galactose  (periplasm)
   Genes: WP_075570243.1

65. Glucarate dehydratase (GLCRD), EC 4.2.1.40
   D-Glucarate => 5-Dehydro-4-deoxy-D-glucarate + H2O  (cytosol)
   Genes: WP_075569049.1 or WP_075571085.1

66. Hydroxypyruvate reductase (NADH) (HPYRRx), EC 1.1.1.81
   H+ + Hydroxypyruvate + Nicotinamide adenine dinucleotide - reduced => (R)-Glycerate + Nicotinamide adenine dinucleotide  (cytosol)
   Genes: WP_075568420.1 or WP_075568570.1 or WP_075568696.1 or WP_075570130.1 or WP_075570832.1 or WP_083941720.1

67. Hydroxypyruvate reductase (NADPH) (HPYRRy), EC 1.1.1.81
   H+ + Hydroxypyruvate + Nicotinamide adenine dinucleotide phosphate - reduced => (R)-Glycerate + Nicotinamide adenine dinucleotide phosphate  (cytosol)
   Genes: WP_075568570.1 or WP_075570832.1 or WP_083941720.1

68. Lactaldehyde dehydrogenase (LCADi), EC 1.2.1.22
   H2O + L-Lactaldehyde + Nicotinamide adenine dinucleotide => 2 H+ + L-Lactate + Nicotinamide adenine dinucleotide - reduced  (cytosol)
   Genes: WP_075569008.1 or WP_075569024.1 or WP_075571176.1

69. Lacaldehyde reductase (S-propane-1,2-diol forming) (LCARS), EC 1.1.1.77
   H+ + L-Lactaldehyde + Nicotinamide adenine dinucleotide - reduced <=> (S)-Propane-1,2-diol + Nicotinamide adenine dinucleotide  (cytosol)

70. Malate decarboxylating oxidoreductase (decarboxylating) (MALDDH), EC 1.1.1.83
   D-Malate + Nicotinamide adenine dinucleotide => CO2 + Nicotinamide adenine dinucleotide - reduced + Pyruvate  (cytosol)
   Genes: WP_075568335.1

71. Mannonate oxidoreductase (MANAO), EC 1.1.1.57
   D-Mannonate + Nicotinamide adenine dinucleotide <=> D-Fructuronate + H+ + Nicotinamide adenine dinucleotide - reduced  (cytosol)
   Genes: WP_075568207.1 or WP_075569614.1

72. D-mannonate hydrolyase (MNNH), EC 4.2.1.8
   D-Mannonate => 2-Dehydro-3-deoxy-D-gluconate + H2O  (cytosol)
   Genes: WP_075568208.1

73. Phosphoglycolate phosphatase (PGLYCP), EC 3.1.3.18
   2-Phosphoglycolate + H2O => Glycolate + Phosphate  (cytosol)
   Genes: WP_075568510.1 or WP_075570239.1 or WP_075571125.1

74. Glycolate oxidase (GLYCTO2)
   Glycolate + Ubiquinone-8 => Glyoxylate + Ubiquinol-8  (cytosol)
   Genes: (WP_075568287.1 and WP_075568288.1) or (WP_075568287.1 and WP_075568288.1 and WP_075568289.1)

75. Glycolate oxidase (GLYCTO3)
   Glycolate + Menaquinone 8 => Glyoxylate + Menaquinol 8  (cytosol)
   Genes: (WP_075568287.1 and WP_075568288.1) or (WP_075568287.1 and WP_075568288.1 and WP_075568289.1)

76. Glycolate oxidase (GLYCTO4)
   2-Demethylmenaquinone 8 + Glycolate => 2-Demethylmenaquinol 8 + Glyoxylate  (cytosol)
   Genes: (WP_075568287.1 and WP_075568288.1) or (WP_075568287.1 and WP_075568288.1 and WP_075568289.1)

77. Phosphoglucomutase (PGMT), EC 5.4.2.5
   D-Glucose 1-phosphate <=> D-Glucose 6-phosphate  (cytosol)
   Genes: WP_075568630.1 or WP_075569787.1 or WP_075570239.1

78. Alpha,alpha-trehalose-phosphate synthase (UDP-forming) (TRE6PS), EC 2.4.1.15
   D-Glucose 6-phosphate + UDPglucose => H+ + Alpha,alpha'-Trehalose 6-phosphate + UDP  (cytosol)
   Genes: WP_075569816.1

79. Trehalose-phosphatase (TRE6PP), EC 3.1.3.12
   H2O + Alpha,alpha'-Trehalose 6-phosphate => Phosphate + Trehalose  (cytosol)
   Genes: WP_075569164.1 or WP_075569816.1 or WP_083941700.1

80. Phosphomannomutase (PMANM), EC 5.4.2.8
   D-Mannose 1-phosphate <=> D-Mannose 6-phosphate  (cytosol)
   Genes: WP_075568410.1

81. Mannose-6-phosphate isomerase (MAN6PI), EC 5.3.1.8
   D-Mannose 6-phosphate <=> D-Fructose 6-phosphate  (cytosol)
   Genes: WP_075571009.1

82. Phosphopentomutase 2 (deoxyribose) (PPM2), EC 5.4.2.7
   2-Deoxy-D-ribose 1-phosphate <=> 2-Deoxy-D-ribose 5-phosphate  (cytosol)
   Genes: WP_075571514.1

83. Deoxyribose-phosphate aldolase (DRPA), EC 4.1.2.4
   2-Deoxy-D-ribose 5-phosphate => Acetaldehyde + Glyceraldehyde 3-phosphate  (cytosol)
   Genes: WP_075571512.1

84. Aldehyde dehydrogenase (acetaldehyde, NAD) (ALDD2x), EC 1.2.1.5
   Acetaldehyde + H2O + Nicotinamide adenine dinucleotide => Acetate + 2 H+ + Nicotinamide adenine dinucleotide - reduced  (cytosol)
   Genes: WP_075569008.1 or WP_075570075.1

85. Aldehyde dehydrogenase (acetaldehyde, NADP) (ALDD2y), EC 1.2.1.5
   Acetaldehyde + H2O + Nicotinamide adenine dinucleotide phosphate => Acetate + 2 H+ + Nicotinamide adenine dinucleotide phosphate - reduced  (cytosol)
   Genes: WP_075570075.1

86. Sucrose hydrolyzing enzyme (SUCR), EC 3.2.1.48
   H2O + Sucrose => D-Fructose + D-Glucose  (cytosol)
   Genes: WP_075569800.1

87. Hexokinase (D-fructose:ATP) (HEX7), EC 2.7.1.4
   ATP + D-Fructose => ADP + D-Fructose 6-phosphate + H+  (cytosol)
   Genes: WP_075571547.1

88. Alpha,alpha-trehalase (periplasm) (TREHpp), EC 3.2.1.28
   H2O + Trehalose => 2 D-Glucose  (periplasm)

89. UDP-N-acetyl-D-galactosamine pyrophosphohydrolase (periplasm) (UACGALPpp), EC 3.6.1.45
   H2O + UDP-N-acetyl-D-galactosamine => N-Acetyl-D-galactosamine 1-phosphate + 2 H+ + UMP  (periplasm)

90. UDPglucose 4-epimerase (UDPG4E), EC 5.1.3.2
   UDPglucose <=> UDPgalactose  (cytosol)
   Genes: WP_075569054.1 or WP_075570745.1

91. Uridine hydrolase (URIH), EC 3.2.2.3
   H2O + Uridine => D-Ribose + Uracil  (cytosol)
   Genes: WP_075568694.1

92. Xylose isomerase (XYLI1), EC 5.3.1.5
   D-Xylose <=> D-Xylulose  (cytosol)

93. Xylulokinase (XYLK), EC 2.7.1.17
   ATP + D-Xylulose => ADP + H+ + D-Xylulose 5-phosphate  (cytosol)
   Genes: WP_075569615.1

94. L-ribulose-phosphate 4-epimerase (RBP4E), EC 5.1.3.4
   L-Ribulose 5-phosphate <=> D-Xylulose 5-phosphate  (cytosol)
   Genes: WP_075570667.1

95. L-xylulokinase (XYLK2), EC 2.7.1.53
   ATP + L-Xylulose => ADP + H+ + L-Xylulose 5-phosphate  (cytosol)
   Genes: WP_075571431.1

96. L-xylulose 5-phosphate 3-epimerase (X5PL3E), EC 5.1.3.22
   L-Xylulose 5-phosphate => L-Ribulose 5-phosphate  (cytosol)